A KEGG organism pathway
Organism: Nostocales cyanobacterium HT-58-2 (Prokaryotes > Bacteria > Cyanobacteriota > unclassified Nostocales)
The steps and any description are KEGG's general ones. This genome's genes are matched to them by orthology.

[Reaction sequence 1]
1. Nitrate => Nitrite. Nitrite + H2O + 2 Oxidized ferredoxin <=> Nitrate + 2 Reduced ferredoxin (R00791, EC 1.7.7.2). Catalysed by ferredoxin-nitrate reductase: BZZ01_02200.
2. Nitrite => Ammonia. Ammonia + 2 H2O + 6 Oxidized ferredoxin <=> Nitrite + 6 Reduced ferredoxin + 6 H+ (R00790, EC 1.7.7.1). Catalysed by ferredoxin-nitrite reductase: nirA (BZZ01_02235), BZZ01_28210.

[Further reactions]
- Nitrogen => Ammonia. 16 ATP + Nitrogen + 8 Reduced ferredoxin + 8 H+ + 16 H2O <=> 16 Orthophosphate + 16 ADP + 8 Oxidized ferredoxin + 2 Ammonia + Hydrogen (R05185, EC 1.18.6.1). Catalysed by nitrogenase molybdenum-iron protein alpha chain: BZZ01_20250; nitrogenase iron protein NifH: BZZ01_20255; nitrogenase molybdenum-iron protein beta chain: BZZ01_19875.
- Nitric oxide => Nitrous oxide. 2 Nitric oxide + 2 Ferrocytochrome c + 2 H+ <=> Nitrous oxide + 2 Ferricytochrome c + H2O (R00294, EC 1.7.2.5). Catalysed by nitric oxide reductase subunit B: BZZ01_04345.
- Ammonia => L-Glutamine. ATP + L-Glutamate + Ammonia <=> ADP + Orthophosphate + L-Glutamine (R00253, EC 6.3.1.2). Catalysed by glutamine synthetase: BZZ01_18945, BZZ01_23985.
- L-Glutamine => L-Glutamate. 2 L-Glutamate + 2 Oxidized ferredoxin <=> L-Glutamine + 2-Oxoglutarate + 2 Reduced ferredoxin + 2 H+ (R00021, EC 1.4.7.1). Catalysed by glutamate synthase (ferredoxin): BZZ01_24715.
- L-Glutamate <=> Ammonia. L-Glutamate + NAD+ + H2O <=> 2-Oxoglutarate + Ammonia + NADH + H+ (R00243, EC 1.4.1.3). Catalysed by glutamate dehydrogenase (NAD(P)+): BZZ01_31745.
- L-Glutamate <=> Ammonia. L-Glutamate + NADP+ + H2O <=> 2-Oxoglutarate + Ammonia + NADPH + H+ (R00248, EC 1.4.1.3). Catalysed by glutamate dehydrogenase (NAD(P)+): BZZ01_31745.
- CO2 => HCO3-. HCO3- + H+ <=> CO2 + H2O (R10092, EC 4.2.1.1). Catalysed by carbonic anhydrase: BZZ01_03055, BZZ01_03080, BZZ01_17020, BZZ01_19125, BZZ01_31900.
- HCO3- + Cyanate => Carbamate. Cyanate + H+ + HCO3- <=> CO2 + Carbamate (R03546, EC 4.2.1.104). Catalysed by cyanate lyase: BZZ01_26095.

[Other genes on the map]
- BZZ01_02205: MFS transporter [K02575]
- BZZ01_02230: bicarbonate-binding protein [K15576]
- BZZ01_02225: nitrate ABC transporter, permease protein [K15577]
- BZZ01_02890: nitrate ABC transporter, permease protein [K15577]
- BZZ01_02220: bacitracin ABC transporter ATP-binding protein [K15578; EC 7.3.2.4]
- BZZ01_02900: bacitracin ABC transporter ATP-binding protein [K15578; EC 7.3.2.4]
- BZZ01_02210: bacitracin ABC transporter ATP-binding protein [K15579]

The pathway described above: Nitrogen metabolism - Nostocales cyanobacterium HT-58-2
KEGG pathway ncn00910
Class: Metabolism > Energy metabolism

[Modules complete in this genome]
- Assimilatory nitrate reduction, nitrate => ammonia (M00531)
- Nitrogen fixation, nitrogen => ammonia (M00175)
